A KEGG organism pathway
Organism: Ponticoccus alexandrii (Prokaryotes > Bacteria > Alphaproteobacteria > Ponticoccus)
The steps and any description are KEGG's general ones. This genome's genes are matched to them by orthology.

Reaction sequence 1 (genes listed for only part of it)
Step 1: Pyruvate => (R)-2-Methylmalate. Reaction R07399. No gene is listed for this step.
Step 2: (R)-2-Methylmalate <=> 2-Methylmaleate. (R)-2-Methylmalate <=> 2-Methylmaleate + H2O (R03896, EC 4.2.1.35). Catalysed by 3-isopropylmalate/(R)-2-methylmalate dehydratase large subunit: leuC (GQA70_18780); 3-isopropylmalate/(R)-2-methylmalate dehydratase small subunit: leuD (GQA70_18785).
Step 3: 2-Methylmaleate <=> D-erythro-3-Methylmalate. 2-Methylmaleate + H2O <=> D-erythro-3-Methylmalate (R03898, EC 4.2.1.35). Catalysed by 3-isopropylmalate/(R)-2-methylmalate dehydratase large subunit: leuC; 3-isopropylmalate/(R)-2-methylmalate dehydratase small subunit: leuD.
Step 4: D-erythro-3-Methylmalate <=> 2-Oxobutanoate. 2-Oxobutanoate + CO2 + NADH + H+ <=> D-erythro-3-Methylmalate + NAD+ (R00994, EC 1.1.1.85). Catalysed by 3-isopropylmalate dehydrogenase: GQA70_02040, leuB (GQA70_18800).

Further reactions
- Pyruvate => Parapyruvate. Parapyruvate <=> 2 Pyruvate (R00008, EC 4.1.3.17). Catalysed by 4-hydroxy-4-methyl-2-oxoglutarate aldolase: ligK (GQA70_02100), GQA70_20565.
- Pyruvate => (S)-2-Acetolactate. (S)-2-Acetolactate + CO2 <=> 2 Pyruvate (R00226, EC 2.2.1.6). Catalysed by acetolactate synthase I/II/III large subunit: GQA70_04480, GQA70_22025, GQA70_09530; acetolactate synthase I/III small subunit: ilvN (GQA70_09560).
- Propanoyl-CoA + Glyoxylate <=> L-erythro-3-Methylmalyl-CoA (R00934, EC 4.1.3.24). Catalysed by malyl-CoA/(S)-citramalyl-CoA lyase: GQA70_23220, GQA70_15345.
- L-erythro-3-Methylmalyl-CoA <=> 2-Methylfumaryl-CoA. L-erythro-3-Methylmalyl-CoA <=> 2-Methylfumaryl-CoA + H2O (R05076, EC 4.2.1.148). Catalysed by 2-methylfumaryl-CoA hydratase: GQA70_04805.
- Itaconate <=> Itaconyl-CoA. ATP + Itaconate + CoA <=> ADP + Orthophosphate + Itaconyl-CoA (R02404, EC 6.2.1.5). Catalysed by succinyl-CoA synthetase alpha subunit: sucD (GQA70_15705); succinyl-CoA synthetase beta subunit: sucC (GQA70_15695).
- (3S)-Citramalyl-CoA <=> Pyruvate. (3S)-Citramalyl-CoA <=> Acetyl-CoA + Pyruvate (R00237, EC 4.1.3.25). Catalysed by malyl-CoA/(S)-citramalyl-CoA lyase: GQA70_23220, GQA70_15345.

The pathway described above: C5-Branched dibasic acid metabolism - Ponticoccus alexandrii
KEGG pathway palx00660
Class: Metabolism > Carbohydrate metabolism
